AMP biosynthesis via de novo pathway in Polynucleobacter campilacus

Class: Purine metabolism. Proteins placed by automatic annotation (unreviewed entries).

Sub-pathway: AMP from IMP
Step 1 of 2: adenylosuccinate synthase (EC 6.3.4.4). Genes: purA (CBI31_10155, A0A254PQL8)
  IMP + L-aspartate + GTP = N(6)-(1,2-dicarboxyethyl)-AMP + GDP + phosphate + 2 H(+) [RHEA:15753]
Step 2 of 2: adenylosuccinate lyase (EC 4.3.2.2). Genes: CBI31_04980 (A0A254PT25)
  N(6)-(1,2-dicarboxyethyl)-AMP = fumarate + AMP [RHEA:16853]
  (2S)-2-[5-amino-1-(5-phospho-beta-D-ribosyl)imidazole-4-carboxamido]succinate = 5-amino-1-(5-phospho-beta-D-ribosyl)imidazole-4-carboxamide + fumarate [RHEA:23920]
